Type III secretion system in Thiopseudomonas alkaliphila B4199

Genome GCF_001267175.1 (Gammaproteobacteria); 1 of 37 orthologous groups present.

- MltE, Lytic murein transglycosylase or regulatory protein (may contain LysM/invasin domain), includes type III secretion system proteins IagB/IpgF/YsaH (COG0741): AKN87_RS04820 (WP_053102657.1, 643 aa), AKN87_RS12490 (WP_269414724.1, 68 aa)
Not found in this genome: FlgN (COG3418), LcrH (COG6021), LcrQ (COG6030), SctA (COG6009), SctB (COG6010), SctD (COG6011), SctE (COG5613), SctF (COG6012), SctG (COG3126), SctI (COG6013), SctJ (COG4669), SctK (COG6014), SctL (COG1317), SctN (COG1157), SctO (COG6015), SctP (COG6016), SctQ (COG1886), SctR (COG4790), SctS (COG4794), SctT (COG4791), SctU (COG4792), SctV (COG4789), SctW (COG6017), SycN (COG6023), TyeA (COG6024), YlqH (COG2257), YopE (COG6025), YopH (COG5599), YopM (COG4886), YopP (COG6026), YopR (COG6028), YopT (COG6029), YscB (COG6020), YscE (COG6019), YscG (COG6018), YscX (COG6022)
